EMBL GEMs Neokomagataea thailandica NBRC 106555: Reactions with no subsystem
Organism: Neokomagataea thailandica NBRC 106555
7 reactions and 7 genes.

reaction | equation | compartment | EC | gene rule | PMID
GRXR: Glutaredoxin reductase | Glutaredoxin (oxidized) + 2 Reduced glutathione → Glutaredoxin (reduced) + Oxidized glutathione | cytosol | 1.8.4.2 | WP_068170801.1 or WP_068172074.1 or WP_068172716.1 | -
SCYSSL_1: SCYSSL | 2 Reduced glutathione + S-Sulfo-L-cysteine ⇌ L-Cysteine + Oxidized glutathione + H+ + Sulfite | cytosol | - | - | -
Growth: Biomass reaction | 0.000215957 10-Formyltetrahydrofolate + 0.497466 L-Alanine + 0.000215957 S-Adenosyl-L-methionine + 0.286451 L-Arginine + 0.233442 L-Asparagine + 0.233442 L-Aspartate + 52.4155 ATP + 0.00504062 Calcium + 0.00504062 Chloride + 0.000557809 CoA + 9.68419e-05 Co2+ + 0.129292 CTP + 0.000686609 Cu2+ + 0.0886878 L-Cysteine + 0.0253397 DATP + 0.0261638 DCTP + 0.0261638 DGTP + 0.0253397 DTTP + 0.000215957 FAD + 0.00650293 Fe2+ + 0.00756142 Fe3+ + 0.254849 L-Glutamine + 0.254849 L-Glutamate + 0.59329 Glycine + 0.208303 GTP + 47.0666 H2O + 0.0917461 L-Histidine + 0.281354 L-Isoleucine + 0.189029 Potassium + 0.436303 L-Leucine + 0.332324 L-Lysine + 0.148832 L-Methionine + 0.00840103 Magnesium + 0.000215957 5,10-Methylenetetrahydrofolate + 0.000669178 Mn2+ + 9.68419e-05 Menaquinol 8 + 0.00177318 NAD+ + 0.000432883 NADP+ + 0.179414 L-Phenylalanine + 0.214074 L-Proline + 0.000215957 Pyridoxal 5'-phosphate + 0.000215957 Riboflavin + 0.208977 L-Serine + 0.004201 Sulfate + 0.000215957 5,6,7,8-Tetrahydrofolate + 0.000215957 Thiamine diphosphate + 0.245675 L-Threonine + 0.0550478 L-Tryptophan + 0.133541 L-Tyrosine + 0.0968419 Undecaprenyl-diphospho-N-acetylmuramoyl-(N-acetylglucosamine)-L-ala-D-glu-meso-2,6-diaminopimeloyl-D-ala-D-ala + 0.139553 UTP + 0.409798 L-Valine + 0.000330231 Zinc → 52.2462 ADP + 52.2462 H+ + 52.242 Phosphate + 0.749462 Diphosphate | cytosol | - | - | -
NCTPPRT: Nicotinate phosphoribosyltransferase | Nicotinate D-ribonucleotide + Diphosphate ⇌ H+ + Nicotinate + 5-Phospho-alpha-D-ribose 1-diphosphate | cytosol | - | - | -
PGK_1: Phosphoglycerate kinase | 3-Phospho-D-glyceroyl phosphate + ADP ⇌ 3-Phospho-D-glycerate + ATP | cytosol | - | WP_068170234.1 | -
PGM_1: Phosphoglycerate mutase | 3-Phospho-D-glycerate ⇌ D-Glycerate 2-phosphate | cytosol | 5.4.2.12 | WP_068168208.1 or WP_068168718.1 | -
SDPTAi: Succinyldiaminopimelate transaminase | L-Glutamate + N-Succinyl-2-L-amino-6-oxoheptanedioate → 2-Oxoglutarate + N-Succinyl-LL-2,6-diaminoheptanedioate | cytosol | 2.6.1.17 | WP_068173178.1 | -

Genes: WP_068170801.1, WP_068172074.1, WP_068172716.1, WP_068170234.1, WP_068168208.1, WP_068168718.1, WP_068173178.1